Glycerophospholipid metabolism in Saccharomyces cerevisiae S288C (part 4 of 10)
Subsystem of ecYeastGEM_batch (ecModels, model), a genome-scale metabolic model of Saccharomyces cerevisiae S288C. It holds 1019 reactions and 41 genes.

360. TAG lipase (1-16:0, 2-16:1, 3-16:0), lipid particle (No5)
   pmet_r_3264 [lipid particle] + 2.2584e-05 prot_P25641 [cytoplasm] => H+ [lipid particle] + palmitate [lipid particle] + diglyceride (1-16:0, 2-16:1) [lipid particle]
   Genes: ATG15 [YCR068W]

361. TAG lipase (1-16:0, 2-16:1, 3-16:1), lipid particle (arm)
   triglyceride (1-16:0, 2-16:1, 3-16:1) + H2O => pmet_r_3265  (lipid particle)
   Genes: LDH1 [YBR204C] or TGL4 [YKR089C] or TGL3 [YMR313C] or TGL5 [YOR081C]

362. TAG lipase (1-16:0, 2-16:1, 3-16:1), lipid particle (No1)
   2.2584e-05 prot_P38139 [cytoplasm] + pmet_r_3265 [lipid particle] => H+ [lipid particle] + palmitoleate [lipid particle] + diglyceride (1-16:0, 2-16:1) [lipid particle]
   Genes: LDH1 [YBR204C]

363. TAG lipase (1-16:0, 2-16:1, 3-16:1), lipid particle (No2)
   2.2584e-05 prot_P36165 [cytoplasm] + pmet_r_3265 [lipid particle] => H+ [lipid particle] + palmitoleate [lipid particle] + diglyceride (1-16:0, 2-16:1) [lipid particle]
   Genes: TGL4 [YKR089C]

364. TAG lipase (1-16:0, 2-16:1, 3-16:1), lipid particle (No3)
   2.2584e-05 prot_P40308 [cytoplasm] + pmet_r_3265 [lipid particle] => H+ [lipid particle] + palmitoleate [lipid particle] + diglyceride (1-16:0, 2-16:1) [lipid particle]
   Genes: TGL3 [YMR313C]

365. TAG lipase (1-16:0, 2-16:1, 3-16:1), lipid particle (No4)
   2.2584e-05 prot_Q12043 [cytoplasm] + pmet_r_3265 [lipid particle] => H+ [lipid particle] + palmitoleate [lipid particle] + diglyceride (1-16:0, 2-16:1) [lipid particle]
   Genes: TGL5 [YOR081C]

366. TAG lipase (1-16:0, 2-16:1, 3-18:0), lipid particle (arm)
   triglyceride (1-16:0, 2-16:1, 3-18:0) + H2O => pmet_r_3266  (lipid particle)
   Genes: LDH1 [YBR204C] or TGL4 [YKR089C] or TGL3 [YMR313C] or TGL5 [YOR081C]

367. TAG lipase (1-16:0, 2-16:1, 3-18:0), lipid particle (No1)
   2.2584e-05 prot_P38139 [cytoplasm] + pmet_r_3266 [lipid particle] => H+ [lipid particle] + stearate [lipid particle] + diglyceride (1-16:0, 2-16:1) [lipid particle]
   Genes: LDH1 [YBR204C]

368. TAG lipase (1-16:0, 2-16:1, 3-18:0), lipid particle (No2)
   2.2584e-05 prot_P36165 [cytoplasm] + pmet_r_3266 [lipid particle] => H+ [lipid particle] + stearate [lipid particle] + diglyceride (1-16:0, 2-16:1) [lipid particle]
   Genes: TGL4 [YKR089C]

369. TAG lipase (1-16:0, 2-16:1, 3-18:0), lipid particle (No3)
   2.2584e-05 prot_P40308 [cytoplasm] + pmet_r_3266 [lipid particle] => H+ [lipid particle] + stearate [lipid particle] + diglyceride (1-16:0, 2-16:1) [lipid particle]
   Genes: TGL3 [YMR313C]

370. TAG lipase (1-16:0, 2-16:1, 3-18:0), lipid particle (No4)
   2.2584e-05 prot_Q12043 [cytoplasm] + pmet_r_3266 [lipid particle] => H+ [lipid particle] + stearate [lipid particle] + diglyceride (1-16:0, 2-16:1) [lipid particle]
   Genes: TGL5 [YOR081C]

371. TAG lipase (1-16:0, 2-16:1, 3-18:1), lipid particle (arm)
   triglyceride (1-16:0, 2-16:1, 3-18:1) + H2O => pmet_r_3267  (lipid particle)
   Genes: LDH1 [YBR204C] or TGL4 [YKR089C] or TGL3 [YMR313C] or TGL5 [YOR081C]

372. TAG lipase (1-16:0, 2-16:1, 3-18:1), lipid particle (No1)
   2.2584e-05 prot_P38139 [cytoplasm] + pmet_r_3267 [lipid particle] => H+ [lipid particle] + oleate [lipid particle] + diglyceride (1-16:0, 2-16:1) [lipid particle]
   Genes: LDH1 [YBR204C]

373. TAG lipase (1-16:0, 2-16:1, 3-18:1), lipid particle (No2)
   2.2584e-05 prot_P36165 [cytoplasm] + pmet_r_3267 [lipid particle] => H+ [lipid particle] + oleate [lipid particle] + diglyceride (1-16:0, 2-16:1) [lipid particle]
   Genes: TGL4 [YKR089C]

374. TAG lipase (1-16:0, 2-16:1, 3-18:1), lipid particle (No3)
   2.2584e-05 prot_P40308 [cytoplasm] + pmet_r_3267 [lipid particle] => H+ [lipid particle] + oleate [lipid particle] + diglyceride (1-16:0, 2-16:1) [lipid particle]
   Genes: TGL3 [YMR313C]

375. TAG lipase (1-16:0, 2-16:1, 3-18:1), lipid particle (No4)
   2.2584e-05 prot_Q12043 [cytoplasm] + pmet_r_3267 [lipid particle] => H+ [lipid particle] + oleate [lipid particle] + diglyceride (1-16:0, 2-16:1) [lipid particle]
   Genes: TGL5 [YOR081C]

376. TAG lipase (1-16:1, 2-16:1, 3-16:0), lipid particle (arm)
   triglyceride (1-16:1, 2-16:1, 3-16:0) + H2O => pmet_r_3268  (lipid particle)
   Genes: LDH1 [YBR204C] or TGL4 [YKR089C] or TGL3 [YMR313C] or TGL5 [YOR081C]

377. TAG lipase (1-16:1, 2-16:1, 3-16:0), lipid particle (No1)
   2.2584e-05 prot_P38139 [cytoplasm] + pmet_r_3268 [lipid particle] => H+ [lipid particle] + palmitate [lipid particle] + diglyceride (1-16:1, 2-16:1) [lipid particle]
   Genes: LDH1 [YBR204C]

378. TAG lipase (1-16:1, 2-16:1, 3-16:0), lipid particle (No2)
   2.2584e-05 prot_P36165 [cytoplasm] + pmet_r_3268 [lipid particle] => H+ [lipid particle] + palmitate [lipid particle] + diglyceride (1-16:1, 2-16:1) [lipid particle]
   Genes: TGL4 [YKR089C]

379. TAG lipase (1-16:1, 2-16:1, 3-16:0), lipid particle (No3)
   2.2584e-05 prot_P40308 [cytoplasm] + pmet_r_3268 [lipid particle] => H+ [lipid particle] + palmitate [lipid particle] + diglyceride (1-16:1, 2-16:1) [lipid particle]
   Genes: TGL3 [YMR313C]

380. TAG lipase (1-16:1, 2-16:1, 3-16:0), lipid particle (No4)
   2.2584e-05 prot_Q12043 [cytoplasm] + pmet_r_3268 [lipid particle] => H+ [lipid particle] + palmitate [lipid particle] + diglyceride (1-16:1, 2-16:1) [lipid particle]
   Genes: TGL5 [YOR081C]

381. TAG lipase (1-16:1, 2-16:1, 3-16:1), lipid particle (arm)
   triglyceride (1-16:1, 2-16:1, 3-16:1) + H2O => pmet_r_3269  (lipid particle)
   Genes: LDH1 [YBR204C] or TGL4 [YKR089C] or TGL3 [YMR313C] or TGL5 [YOR081C]

382. TAG lipase (1-16:1, 2-16:1, 3-16:1), lipid particle (No1)
   2.2584e-05 prot_P38139 [cytoplasm] + pmet_r_3269 [lipid particle] => H+ [lipid particle] + palmitoleate [lipid particle] + diglyceride (1-16:1, 2-16:1) [lipid particle]
   Genes: LDH1 [YBR204C]

383. TAG lipase (1-16:1, 2-16:1, 3-16:1), lipid particle (No2)
   2.2584e-05 prot_P36165 [cytoplasm] + pmet_r_3269 [lipid particle] => H+ [lipid particle] + palmitoleate [lipid particle] + diglyceride (1-16:1, 2-16:1) [lipid particle]
   Genes: TGL4 [YKR089C]

384. TAG lipase (1-16:1, 2-16:1, 3-16:1), lipid particle (No3)
   2.2584e-05 prot_P40308 [cytoplasm] + pmet_r_3269 [lipid particle] => H+ [lipid particle] + palmitoleate [lipid particle] + diglyceride (1-16:1, 2-16:1) [lipid particle]
   Genes: TGL3 [YMR313C]

385. TAG lipase (1-16:1, 2-16:1, 3-16:1), lipid particle (No4)
   2.2584e-05 prot_Q12043 [cytoplasm] + pmet_r_3269 [lipid particle] => H+ [lipid particle] + palmitoleate [lipid particle] + diglyceride (1-16:1, 2-16:1) [lipid particle]
   Genes: TGL5 [YOR081C]

386. TAG lipase (1-16:1, 2-16:1, 3-18:0), lipid particle (arm)
   triglyceride (1-16:1, 2-16:1, 3-18:0) + H2O => pmet_r_3270  (lipid particle)
   Genes: LDH1 [YBR204C] or TGL4 [YKR089C] or TGL3 [YMR313C] or TGL5 [YOR081C]

387. TAG lipase (1-16:1, 2-16:1, 3-18:0), lipid particle (No1)
   2.2584e-05 prot_P38139 [cytoplasm] + pmet_r_3270 [lipid particle] => H+ [lipid particle] + stearate [lipid particle] + diglyceride (1-16:1, 2-16:1) [lipid particle]
   Genes: LDH1 [YBR204C]

388. TAG lipase (1-16:1, 2-16:1, 3-18:0), lipid particle (No2)
   2.2584e-05 prot_P36165 [cytoplasm] + pmet_r_3270 [lipid particle] => H+ [lipid particle] + stearate [lipid particle] + diglyceride (1-16:1, 2-16:1) [lipid particle]
   Genes: TGL4 [YKR089C]

389. TAG lipase (1-16:1, 2-16:1, 3-18:0), lipid particle (No3)
   2.2584e-05 prot_P40308 [cytoplasm] + pmet_r_3270 [lipid particle] => H+ [lipid particle] + stearate [lipid particle] + diglyceride (1-16:1, 2-16:1) [lipid particle]
   Genes: TGL3 [YMR313C]

390. TAG lipase (1-16:1, 2-16:1, 3-18:0), lipid particle (No4)
   2.2584e-05 prot_Q12043 [cytoplasm] + pmet_r_3270 [lipid particle] => H+ [lipid particle] + stearate [lipid particle] + diglyceride (1-16:1, 2-16:1) [lipid particle]
   Genes: TGL5 [YOR081C]

391. TAG lipase (1-16:1, 2-16:1, 3-18:1), lipid particle (arm)
   triglyceride (1-16:1, 2-16:1, 3-18:1) + H2O => pmet_r_3271  (lipid particle)
   Genes: LDH1 [YBR204C] or TGL4 [YKR089C] or TGL3 [YMR313C] or TGL5 [YOR081C]

392. TAG lipase (1-16:1, 2-16:1, 3-18:1), lipid particle (No1)
   2.2584e-05 prot_P38139 [cytoplasm] + pmet_r_3271 [lipid particle] => H+ [lipid particle] + oleate [lipid particle] + diglyceride (1-16:1, 2-16:1) [lipid particle]
   Genes: LDH1 [YBR204C]

393. TAG lipase (1-16:1, 2-16:1, 3-18:1), lipid particle (No2)
   2.2584e-05 prot_P36165 [cytoplasm] + pmet_r_3271 [lipid particle] => H+ [lipid particle] + oleate [lipid particle] + diglyceride (1-16:1, 2-16:1) [lipid particle]
   Genes: TGL4 [YKR089C]

394. TAG lipase (1-16:1, 2-16:1, 3-18:1), lipid particle (No3)
   2.2584e-05 prot_P40308 [cytoplasm] + pmet_r_3271 [lipid particle] => H+ [lipid particle] + oleate [lipid particle] + diglyceride (1-16:1, 2-16:1) [lipid particle]
   Genes: TGL3 [YMR313C]

395. TAG lipase (1-16:1, 2-16:1, 3-18:1), lipid particle (No4)
   2.2584e-05 prot_Q12043 [cytoplasm] + pmet_r_3271 [lipid particle] => H+ [lipid particle] + oleate [lipid particle] + diglyceride (1-16:1, 2-16:1) [lipid particle]
   Genes: TGL5 [YOR081C]

396. TAG lipase (1-18:0, 2-16:1, 3-16:0), lipid particle (arm)
   triglyceride (1-18:0, 2-16:1, 3-16:0) + H2O => pmet_r_3272  (lipid particle)
   Genes: LDH1 [YBR204C] or TGL4 [YKR089C] or TGL3 [YMR313C] or TGL5 [YOR081C]

397. TAG lipase (1-18:0, 2-16:1, 3-16:0), lipid particle (No1)
   2.2584e-05 prot_P38139 [cytoplasm] + pmet_r_3272 [lipid particle] => H+ [lipid particle] + palmitate [lipid particle] + diglyceride (1-18:0, 2-16:1) [lipid particle]
   Genes: LDH1 [YBR204C]

398. TAG lipase (1-18:0, 2-16:1, 3-16:0), lipid particle (No2)
   2.2584e-05 prot_P36165 [cytoplasm] + pmet_r_3272 [lipid particle] => H+ [lipid particle] + palmitate [lipid particle] + diglyceride (1-18:0, 2-16:1) [lipid particle]
   Genes: TGL4 [YKR089C]

399. TAG lipase (1-18:0, 2-16:1, 3-16:0), lipid particle (No3)
   2.2584e-05 prot_P40308 [cytoplasm] + pmet_r_3272 [lipid particle] => H+ [lipid particle] + palmitate [lipid particle] + diglyceride (1-18:0, 2-16:1) [lipid particle]
   Genes: TGL3 [YMR313C]

400. TAG lipase (1-18:0, 2-16:1, 3-16:0), lipid particle (No4)
   2.2584e-05 prot_Q12043 [cytoplasm] + pmet_r_3272 [lipid particle] => H+ [lipid particle] + palmitate [lipid particle] + diglyceride (1-18:0, 2-16:1) [lipid particle]
   Genes: TGL5 [YOR081C]

401. TAG lipase (1-18:0, 2-16:1, 3-16:1), lipid particle (arm)
   triglyceride (1-18:0, 2-16:1, 3-16:1) + H2O => pmet_r_3273  (lipid particle)
   Genes: LDH1 [YBR204C] or TGL4 [YKR089C] or TGL3 [YMR313C] or TGL5 [YOR081C]

402. TAG lipase (1-18:0, 2-16:1, 3-16:1), lipid particle (No1)
   2.2584e-05 prot_P38139 [cytoplasm] + pmet_r_3273 [lipid particle] => H+ [lipid particle] + palmitoleate [lipid particle] + diglyceride (1-18:0, 2-16:1) [lipid particle]
   Genes: LDH1 [YBR204C]

403. TAG lipase (1-18:0, 2-16:1, 3-16:1), lipid particle (No2)
   2.2584e-05 prot_P36165 [cytoplasm] + pmet_r_3273 [lipid particle] => H+ [lipid particle] + palmitoleate [lipid particle] + diglyceride (1-18:0, 2-16:1) [lipid particle]
   Genes: TGL4 [YKR089C]

404. TAG lipase (1-18:0, 2-16:1, 3-16:1), lipid particle (No3)
   2.2584e-05 prot_P40308 [cytoplasm] + pmet_r_3273 [lipid particle] => H+ [lipid particle] + palmitoleate [lipid particle] + diglyceride (1-18:0, 2-16:1) [lipid particle]
   Genes: TGL3 [YMR313C]

405. TAG lipase (1-18:0, 2-16:1, 3-16:1), lipid particle (No4)
   2.2584e-05 prot_Q12043 [cytoplasm] + pmet_r_3273 [lipid particle] => H+ [lipid particle] + palmitoleate [lipid particle] + diglyceride (1-18:0, 2-16:1) [lipid particle]
   Genes: TGL5 [YOR081C]

406. TAG lipase (1-18:0, 2-16:1, 3-18:0), lipid particle (arm)
   triglyceride (1-18:0, 2-16:1, 3-18:0) + H2O => pmet_r_3274  (lipid particle)
   Genes: LDH1 [YBR204C] or TGL4 [YKR089C] or TGL3 [YMR313C] or TGL5 [YOR081C]

407. TAG lipase (1-18:0, 2-16:1, 3-18:0), lipid particle (No1)
   2.2584e-05 prot_P38139 [cytoplasm] + pmet_r_3274 [lipid particle] => H+ [lipid particle] + stearate [lipid particle] + diglyceride (1-18:0, 2-16:1) [lipid particle]
   Genes: LDH1 [YBR204C]

408. TAG lipase (1-18:0, 2-16:1, 3-18:0), lipid particle (No2)
   2.2584e-05 prot_P36165 [cytoplasm] + pmet_r_3274 [lipid particle] => H+ [lipid particle] + stearate [lipid particle] + diglyceride (1-18:0, 2-16:1) [lipid particle]
   Genes: TGL4 [YKR089C]

409. TAG lipase (1-18:0, 2-16:1, 3-18:0), lipid particle (No3)
   2.2584e-05 prot_P40308 [cytoplasm] + pmet_r_3274 [lipid particle] => H+ [lipid particle] + stearate [lipid particle] + diglyceride (1-18:0, 2-16:1) [lipid particle]
   Genes: TGL3 [YMR313C]

410. TAG lipase (1-18:0, 2-16:1, 3-18:0), lipid particle (No4)
   2.2584e-05 prot_Q12043 [cytoplasm] + pmet_r_3274 [lipid particle] => H+ [lipid particle] + stearate [lipid particle] + diglyceride (1-18:0, 2-16:1) [lipid particle]
   Genes: TGL5 [YOR081C]

411. TAG lipase (1-18:0, 2-16:1, 3-18:1), lipid particle (arm)
   triglyceride (1-18:0, 2-16:1, 3-18:1) + H2O => pmet_r_3275  (lipid particle)
   Genes: LDH1 [YBR204C] or TGL4 [YKR089C] or TGL3 [YMR313C] or TGL5 [YOR081C]

412. TAG lipase (1-18:0, 2-16:1, 3-18:1), lipid particle (No1)
   2.2584e-05 prot_P38139 [cytoplasm] + pmet_r_3275 [lipid particle] => H+ [lipid particle] + oleate [lipid particle] + diglyceride (1-18:0, 2-16:1) [lipid particle]
   Genes: LDH1 [YBR204C]

413. TAG lipase (1-18:0, 2-16:1, 3-18:1), lipid particle (No2)
   2.2584e-05 prot_P36165 [cytoplasm] + pmet_r_3275 [lipid particle] => H+ [lipid particle] + oleate [lipid particle] + diglyceride (1-18:0, 2-16:1) [lipid particle]
   Genes: TGL4 [YKR089C]

414. TAG lipase (1-18:0, 2-16:1, 3-18:1), lipid particle (No3)
   2.2584e-05 prot_P40308 [cytoplasm] + pmet_r_3275 [lipid particle] => H+ [lipid particle] + oleate [lipid particle] + diglyceride (1-18:0, 2-16:1) [lipid particle]
   Genes: TGL3 [YMR313C]

415. TAG lipase (1-18:0, 2-16:1, 3-18:1), lipid particle (No4)
   2.2584e-05 prot_Q12043 [cytoplasm] + pmet_r_3275 [lipid particle] => H+ [lipid particle] + oleate [lipid particle] + diglyceride (1-18:0, 2-16:1) [lipid particle]
   Genes: TGL5 [YOR081C]

416. TAG lipase (1-18:1, 2-16:1, 3-16:0), lipid particle (arm)
   triglyceride (1-18:1, 2-16:1, 3-16:0) + H2O => pmet_r_3276  (lipid particle)
   Genes: LDH1 [YBR204C] or TGL4 [YKR089C] or TGL3 [YMR313C] or TGL5 [YOR081C]

417. TAG lipase (1-18:1, 2-16:1, 3-16:0), lipid particle (No1)
   2.2584e-05 prot_P38139 [cytoplasm] + pmet_r_3276 [lipid particle] => H+ [lipid particle] + palmitate [lipid particle] + diglyceride (1-18:1, 2-16:1) [lipid particle]
   Genes: LDH1 [YBR204C]

418. TAG lipase (1-18:1, 2-16:1, 3-16:0), lipid particle (No2)
   2.2584e-05 prot_P36165 [cytoplasm] + pmet_r_3276 [lipid particle] => H+ [lipid particle] + palmitate [lipid particle] + diglyceride (1-18:1, 2-16:1) [lipid particle]
   Genes: TGL4 [YKR089C]

419. TAG lipase (1-18:1, 2-16:1, 3-16:0), lipid particle (No3)
   2.2584e-05 prot_P40308 [cytoplasm] + pmet_r_3276 [lipid particle] => H+ [lipid particle] + palmitate [lipid particle] + diglyceride (1-18:1, 2-16:1) [lipid particle]
   Genes: TGL3 [YMR313C]

420. TAG lipase (1-18:1, 2-16:1, 3-16:0), lipid particle (No4)
   2.2584e-05 prot_Q12043 [cytoplasm] + pmet_r_3276 [lipid particle] => H+ [lipid particle] + palmitate [lipid particle] + diglyceride (1-18:1, 2-16:1) [lipid particle]
   Genes: TGL5 [YOR081C]

421. TAG lipase (1-18:1, 2-16:1, 3-16:1), lipid particle (arm)
   triglyceride (1-18:1, 2-16:1, 3-16:1) + H2O => pmet_r_3277  (lipid particle)
   Genes: LDH1 [YBR204C] or TGL4 [YKR089C] or TGL3 [YMR313C] or TGL5 [YOR081C]

422. TAG lipase (1-18:1, 2-16:1, 3-16:1), lipid particle (No1)
   2.2584e-05 prot_P38139 [cytoplasm] + pmet_r_3277 [lipid particle] => H+ [lipid particle] + palmitoleate [lipid particle] + diglyceride (1-18:1, 2-16:1) [lipid particle]
   Genes: LDH1 [YBR204C]

423. TAG lipase (1-18:1, 2-16:1, 3-16:1), lipid particle (No2)
   2.2584e-05 prot_P36165 [cytoplasm] + pmet_r_3277 [lipid particle] => H+ [lipid particle] + palmitoleate [lipid particle] + diglyceride (1-18:1, 2-16:1) [lipid particle]
   Genes: TGL4 [YKR089C]

424. TAG lipase (1-18:1, 2-16:1, 3-16:1), lipid particle (No3)
   2.2584e-05 prot_P40308 [cytoplasm] + pmet_r_3277 [lipid particle] => H+ [lipid particle] + palmitoleate [lipid particle] + diglyceride (1-18:1, 2-16:1) [lipid particle]
   Genes: TGL3 [YMR313C]

425. TAG lipase (1-18:1, 2-16:1, 3-16:1), lipid particle (No4)
   2.2584e-05 prot_Q12043 [cytoplasm] + pmet_r_3277 [lipid particle] => H+ [lipid particle] + palmitoleate [lipid particle] + diglyceride (1-18:1, 2-16:1) [lipid particle]
   Genes: TGL5 [YOR081C]

426. TAG lipase (1-18:1, 2-16:1, 3-18:0), lipid particle (arm)
   triglyceride (1-18:1, 2-16:1, 3-18:0) + H2O => pmet_r_3278  (lipid particle)
   Genes: LDH1 [YBR204C] or TGL4 [YKR089C] or TGL3 [YMR313C] or TGL5 [YOR081C]

427. TAG lipase (1-18:1, 2-16:1, 3-18:0), lipid particle (No1)
   2.2584e-05 prot_P38139 [cytoplasm] + pmet_r_3278 [lipid particle] => H+ [lipid particle] + stearate [lipid particle] + diglyceride (1-18:1, 2-16:1) [lipid particle]
   Genes: LDH1 [YBR204C]

428. TAG lipase (1-18:1, 2-16:1, 3-18:0), lipid particle (No2)
   2.2584e-05 prot_P36165 [cytoplasm] + pmet_r_3278 [lipid particle] => H+ [lipid particle] + stearate [lipid particle] + diglyceride (1-18:1, 2-16:1) [lipid particle]
   Genes: TGL4 [YKR089C]

429. TAG lipase (1-18:1, 2-16:1, 3-18:0), lipid particle (No3)
   2.2584e-05 prot_P40308 [cytoplasm] + pmet_r_3278 [lipid particle] => H+ [lipid particle] + stearate [lipid particle] + diglyceride (1-18:1, 2-16:1) [lipid particle]
   Genes: TGL3 [YMR313C]

430. TAG lipase (1-18:1, 2-16:1, 3-18:0), lipid particle (No4)
   2.2584e-05 prot_Q12043 [cytoplasm] + pmet_r_3278 [lipid particle] => H+ [lipid particle] + stearate [lipid particle] + diglyceride (1-18:1, 2-16:1) [lipid particle]
   Genes: TGL5 [YOR081C]

431. TAG lipase (1-18:1, 2-16:1, 3-18:1), lipid particle (arm)
   triglyceride (1-18:1, 2-16:1, 3-18:1) + H2O => pmet_r_3279  (lipid particle)
   Genes: LDH1 [YBR204C] or TGL4 [YKR089C] or TGL3 [YMR313C] or TGL5 [YOR081C]

432. TAG lipase (1-18:1, 2-16:1, 3-18:1), lipid particle (No1)
   2.2584e-05 prot_P38139 [cytoplasm] + pmet_r_3279 [lipid particle] => H+ [lipid particle] + oleate [lipid particle] + diglyceride (1-18:1, 2-16:1) [lipid particle]
   Genes: LDH1 [YBR204C]

433. TAG lipase (1-18:1, 2-16:1, 3-18:1), lipid particle (No2)
   2.2584e-05 prot_P36165 [cytoplasm] + pmet_r_3279 [lipid particle] => H+ [lipid particle] + oleate [lipid particle] + diglyceride (1-18:1, 2-16:1) [lipid particle]
   Genes: TGL4 [YKR089C]

434. TAG lipase (1-18:1, 2-16:1, 3-18:1), lipid particle (No3)
   2.2584e-05 prot_P40308 [cytoplasm] + pmet_r_3279 [lipid particle] => H+ [lipid particle] + oleate [lipid particle] + diglyceride (1-18:1, 2-16:1) [lipid particle]
   Genes: TGL3 [YMR313C]

435. TAG lipase (1-18:1, 2-16:1, 3-18:1), lipid particle (No4)
   2.2584e-05 prot_Q12043 [cytoplasm] + pmet_r_3279 [lipid particle] => H+ [lipid particle] + oleate [lipid particle] + diglyceride (1-18:1, 2-16:1) [lipid particle]
   Genes: TGL5 [YOR081C]

436. TAG lipase (1-16:0, 2-18:1, 3-16:0), lipid particle (arm)
   triglyceride (1-16:0, 2-18:1, 3-16:0) + H2O => pmet_r_3280  (lipid particle)
   Genes: LDH1 [YBR204C] or TGL4 [YKR089C] or TGL3 [YMR313C] or TGL5 [YOR081C]

437. TAG lipase (1-16:0, 2-18:1, 3-16:0), lipid particle (No1)
   2.2584e-05 prot_P38139 [cytoplasm] + pmet_r_3280 [lipid particle] => H+ [lipid particle] + palmitate [lipid particle] + diglyceride (1-16:0, 2-18:1) [lipid particle]
   Genes: LDH1 [YBR204C]

438. TAG lipase (1-16:0, 2-18:1, 3-16:0), lipid particle (No2)
   2.2584e-05 prot_P36165 [cytoplasm] + pmet_r_3280 [lipid particle] => H+ [lipid particle] + palmitate [lipid particle] + diglyceride (1-16:0, 2-18:1) [lipid particle]
   Genes: TGL4 [YKR089C]

439. TAG lipase (1-16:0, 2-18:1, 3-16:0), lipid particle (No3)
   2.2584e-05 prot_P40308 [cytoplasm] + pmet_r_3280 [lipid particle] => H+ [lipid particle] + palmitate [lipid particle] + diglyceride (1-16:0, 2-18:1) [lipid particle]
   Genes: TGL3 [YMR313C]

440. TAG lipase (1-16:0, 2-18:1, 3-16:0), lipid particle (No4)
   2.2584e-05 prot_Q12043 [cytoplasm] + pmet_r_3280 [lipid particle] => H+ [lipid particle] + palmitate [lipid particle] + diglyceride (1-16:0, 2-18:1) [lipid particle]
   Genes: TGL5 [YOR081C]

441. TAG lipase (1-16:0, 2-18:1, 3-16:1), lipid particle (arm)
   triglyceride (1-16:0, 2-18:1, 3-16:1) + H2O => pmet_r_3281  (lipid particle)
   Genes: LDH1 [YBR204C] or TGL4 [YKR089C] or TGL3 [YMR313C] or TGL5 [YOR081C]

442. TAG lipase (1-16:0, 2-18:1, 3-16:1), lipid particle (No1)
   2.2584e-05 prot_P38139 [cytoplasm] + pmet_r_3281 [lipid particle] => H+ [lipid particle] + palmitoleate [lipid particle] + diglyceride (1-16:0, 2-18:1) [lipid particle]
   Genes: LDH1 [YBR204C]

443. TAG lipase (1-16:0, 2-18:1, 3-16:1), lipid particle (No2)
   2.2584e-05 prot_P36165 [cytoplasm] + pmet_r_3281 [lipid particle] => H+ [lipid particle] + palmitoleate [lipid particle] + diglyceride (1-16:0, 2-18:1) [lipid particle]
   Genes: TGL4 [YKR089C]

444. TAG lipase (1-16:0, 2-18:1, 3-16:1), lipid particle (No3)
   2.2584e-05 prot_P40308 [cytoplasm] + pmet_r_3281 [lipid particle] => H+ [lipid particle] + palmitoleate [lipid particle] + diglyceride (1-16:0, 2-18:1) [lipid particle]
   Genes: TGL3 [YMR313C]

445. TAG lipase (1-16:0, 2-18:1, 3-16:1), lipid particle (No4)
   2.2584e-05 prot_Q12043 [cytoplasm] + pmet_r_3281 [lipid particle] => H+ [lipid particle] + palmitoleate [lipid particle] + diglyceride (1-16:0, 2-18:1) [lipid particle]
   Genes: TGL5 [YOR081C]

446. TAG lipase (1-16:0, 2-18:1, 3-18:0), lipid particle (arm)
   triglyceride (1-16:0, 2-18:1, 3-18:0) + H2O => pmet_r_3282  (lipid particle)
   Genes: LDH1 [YBR204C] or TGL4 [YKR089C] or TGL3 [YMR313C] or TGL5 [YOR081C]

447. TAG lipase (1-16:0, 2-18:1, 3-18:0), lipid particle (No1)
   2.2584e-05 prot_P38139 [cytoplasm] + pmet_r_3282 [lipid particle] => H+ [lipid particle] + stearate [lipid particle] + diglyceride (1-16:0, 2-18:1) [lipid particle]
   Genes: LDH1 [YBR204C]

448. TAG lipase (1-16:0, 2-18:1, 3-18:0), lipid particle (No2)
   2.2584e-05 prot_P36165 [cytoplasm] + pmet_r_3282 [lipid particle] => H+ [lipid particle] + stearate [lipid particle] + diglyceride (1-16:0, 2-18:1) [lipid particle]
   Genes: TGL4 [YKR089C]

449. TAG lipase (1-16:0, 2-18:1, 3-18:0), lipid particle (No3)
   2.2584e-05 prot_P40308 [cytoplasm] + pmet_r_3282 [lipid particle] => H+ [lipid particle] + stearate [lipid particle] + diglyceride (1-16:0, 2-18:1) [lipid particle]
   Genes: TGL3 [YMR313C]

450. TAG lipase (1-16:0, 2-18:1, 3-18:0), lipid particle (No4)
   2.2584e-05 prot_Q12043 [cytoplasm] + pmet_r_3282 [lipid particle] => H+ [lipid particle] + stearate [lipid particle] + diglyceride (1-16:0, 2-18:1) [lipid particle]
   Genes: TGL5 [YOR081C]

451. TAG lipase (1-16:0, 2-18:1, 3-18:1), lipid particle (arm)
   triglyceride (1-16:0, 2-18:1, 3-18:1) + H2O => pmet_r_3283  (lipid particle)
   Genes: LDH1 [YBR204C] or TGL4 [YKR089C] or TGL3 [YMR313C] or TGL5 [YOR081C]

452. TAG lipase (1-16:0, 2-18:1, 3-18:1), lipid particle (No1)
   2.2584e-05 prot_P38139 [cytoplasm] + pmet_r_3283 [lipid particle] => H+ [lipid particle] + oleate [lipid particle] + diglyceride (1-16:0, 2-18:1) [lipid particle]
   Genes: LDH1 [YBR204C]

453. TAG lipase (1-16:0, 2-18:1, 3-18:1), lipid particle (No2)
   2.2584e-05 prot_P36165 [cytoplasm] + pmet_r_3283 [lipid particle] => H+ [lipid particle] + oleate [lipid particle] + diglyceride (1-16:0, 2-18:1) [lipid particle]
   Genes: TGL4 [YKR089C]

454. TAG lipase (1-16:0, 2-18:1, 3-18:1), lipid particle (No3)
   2.2584e-05 prot_P40308 [cytoplasm] + pmet_r_3283 [lipid particle] => H+ [lipid particle] + oleate [lipid particle] + diglyceride (1-16:0, 2-18:1) [lipid particle]
   Genes: TGL3 [YMR313C]

455. TAG lipase (1-16:0, 2-18:1, 3-18:1), lipid particle (No4)
   2.2584e-05 prot_Q12043 [cytoplasm] + pmet_r_3283 [lipid particle] => H+ [lipid particle] + oleate [lipid particle] + diglyceride (1-16:0, 2-18:1) [lipid particle]
   Genes: TGL5 [YOR081C]

456. TAG lipase (1-16:1, 2-18:1, 3-16:0), lipid particle (arm)
   triglyceride (1-16:1, 2-18:1, 3-16:0) + H2O => pmet_r_3284  (lipid particle)
   Genes: LDH1 [YBR204C] or TGL4 [YKR089C] or TGL3 [YMR313C] or TGL5 [YOR081C]

457. TAG lipase (1-16:1, 2-18:1, 3-16:0), lipid particle (No1)
   2.2584e-05 prot_P38139 [cytoplasm] + pmet_r_3284 [lipid particle] => H+ [lipid particle] + palmitate [lipid particle] + diglyceride (1-16:1, 2-18:1) [lipid particle]
   Genes: LDH1 [YBR204C]

458. TAG lipase (1-16:1, 2-18:1, 3-16:0), lipid particle (No2)
   2.2584e-05 prot_P36165 [cytoplasm] + pmet_r_3284 [lipid particle] => H+ [lipid particle] + palmitate [lipid particle] + diglyceride (1-16:1, 2-18:1) [lipid particle]
   Genes: TGL4 [YKR089C]

459. TAG lipase (1-16:1, 2-18:1, 3-16:0), lipid particle (No3)
   2.2584e-05 prot_P40308 [cytoplasm] + pmet_r_3284 [lipid particle] => H+ [lipid particle] + palmitate [lipid particle] + diglyceride (1-16:1, 2-18:1) [lipid particle]
   Genes: TGL3 [YMR313C]

460. TAG lipase (1-16:1, 2-18:1, 3-16:0), lipid particle (No4)
   2.2584e-05 prot_Q12043 [cytoplasm] + pmet_r_3284 [lipid particle] => H+ [lipid particle] + palmitate [lipid particle] + diglyceride (1-16:1, 2-18:1) [lipid particle]
   Genes: TGL5 [YOR081C]

461. TAG lipase (1-16:1, 2-18:1, 3-16:1), lipid particle (arm)
   triglyceride (1-16:1, 2-18:1, 3-16:1) + H2O => pmet_r_3285  (lipid particle)
   Genes: LDH1 [YBR204C] or TGL4 [YKR089C] or TGL3 [YMR313C] or TGL5 [YOR081C]

462. TAG lipase (1-16:1, 2-18:1, 3-16:1), lipid particle (No1)
   2.2584e-05 prot_P38139 [cytoplasm] + pmet_r_3285 [lipid particle] => H+ [lipid particle] + palmitoleate [lipid particle] + diglyceride (1-16:1, 2-18:1) [lipid particle]
   Genes: LDH1 [YBR204C]

463. TAG lipase (1-16:1, 2-18:1, 3-16:1), lipid particle (No2)
   2.2584e-05 prot_P36165 [cytoplasm] + pmet_r_3285 [lipid particle] => H+ [lipid particle] + palmitoleate [lipid particle] + diglyceride (1-16:1, 2-18:1) [lipid particle]
   Genes: TGL4 [YKR089C]

464. TAG lipase (1-16:1, 2-18:1, 3-16:1), lipid particle (No3)
   2.2584e-05 prot_P40308 [cytoplasm] + pmet_r_3285 [lipid particle] => H+ [lipid particle] + palmitoleate [lipid particle] + diglyceride (1-16:1, 2-18:1) [lipid particle]
   Genes: TGL3 [YMR313C]

465. TAG lipase (1-16:1, 2-18:1, 3-16:1), lipid particle (No4)
   2.2584e-05 prot_Q12043 [cytoplasm] + pmet_r_3285 [lipid particle] => H+ [lipid particle] + palmitoleate [lipid particle] + diglyceride (1-16:1, 2-18:1) [lipid particle]
   Genes: TGL5 [YOR081C]

466. TAG lipase (1-16:1, 2-18:1, 3-18:0), lipid particle (arm)
   triglyceride (1-16:1, 2-18:1, 3-18:0) + H2O => pmet_r_3286  (lipid particle)
   Genes: LDH1 [YBR204C] or TGL4 [YKR089C] or TGL3 [YMR313C] or TGL5 [YOR081C]

467. TAG lipase (1-16:1, 2-18:1, 3-18:0), lipid particle (No1)
   2.2584e-05 prot_P38139 [cytoplasm] + pmet_r_3286 [lipid particle] => H+ [lipid particle] + stearate [lipid particle] + diglyceride (1-16:1, 2-18:1) [lipid particle]
   Genes: LDH1 [YBR204C]

468. TAG lipase (1-16:1, 2-18:1, 3-18:0), lipid particle (No2)
   2.2584e-05 prot_P36165 [cytoplasm] + pmet_r_3286 [lipid particle] => H+ [lipid particle] + stearate [lipid particle] + diglyceride (1-16:1, 2-18:1) [lipid particle]
   Genes: TGL4 [YKR089C]

469. TAG lipase (1-16:1, 2-18:1, 3-18:0), lipid particle (No3)
   2.2584e-05 prot_P40308 [cytoplasm] + pmet_r_3286 [lipid particle] => H+ [lipid particle] + stearate [lipid particle] + diglyceride (1-16:1, 2-18:1) [lipid particle]
   Genes: TGL3 [YMR313C]

470. TAG lipase (1-16:1, 2-18:1, 3-18:0), lipid particle (No4)
   2.2584e-05 prot_Q12043 [cytoplasm] + pmet_r_3286 [lipid particle] => H+ [lipid particle] + stearate [lipid particle] + diglyceride (1-16:1, 2-18:1) [lipid particle]
   Genes: TGL5 [YOR081C]

471. TAG lipase (1-16:1, 2-18:1, 3-18:1), lipid particle (arm)
   triglyceride (1-16:1, 2-18:1, 3-18:1) + H2O => pmet_r_3287  (lipid particle)
   Genes: LDH1 [YBR204C] or TGL4 [YKR089C] or TGL3 [YMR313C] or TGL5 [YOR081C]

472. TAG lipase (1-16:1, 2-18:1, 3-18:1), lipid particle (No1)
   2.2584e-05 prot_P38139 [cytoplasm] + pmet_r_3287 [lipid particle] => H+ [lipid particle] + oleate [lipid particle] + diglyceride (1-16:1, 2-18:1) [lipid particle]
   Genes: LDH1 [YBR204C]

473. TAG lipase (1-16:1, 2-18:1, 3-18:1), lipid particle (No2)
   2.2584e-05 prot_P36165 [cytoplasm] + pmet_r_3287 [lipid particle] => H+ [lipid particle] + oleate [lipid particle] + diglyceride (1-16:1, 2-18:1) [lipid particle]
   Genes: TGL4 [YKR089C]

474. TAG lipase (1-16:1, 2-18:1, 3-18:1), lipid particle (No3)
   2.2584e-05 prot_P40308 [cytoplasm] + pmet_r_3287 [lipid particle] => H+ [lipid particle] + oleate [lipid particle] + diglyceride (1-16:1, 2-18:1) [lipid particle]
   Genes: TGL3 [YMR313C]

475. TAG lipase (1-16:1, 2-18:1, 3-18:1), lipid particle (No4)
   2.2584e-05 prot_Q12043 [cytoplasm] + pmet_r_3287 [lipid particle] => H+ [lipid particle] + oleate [lipid particle] + diglyceride (1-16:1, 2-18:1) [lipid particle]
   Genes: TGL5 [YOR081C]

476. TAG lipase (1-18:0, 2-18:1, 3-16:0), lipid particle (arm)
   triglyceride (1-18:0, 2-18:1, 3-16:0) + H2O => pmet_r_3288  (lipid particle)
   Genes: LDH1 [YBR204C] or TGL4 [YKR089C] or TGL3 [YMR313C] or TGL5 [YOR081C]

477. TAG lipase (1-18:0, 2-18:1, 3-16:0), lipid particle (No1)
   2.2584e-05 prot_P38139 [cytoplasm] + pmet_r_3288 [lipid particle] => H+ [lipid particle] + palmitate [lipid particle] + diglyceride (1-18:0, 2-18:1) [lipid particle]
   Genes: LDH1 [YBR204C]

478. TAG lipase (1-18:0, 2-18:1, 3-16:0), lipid particle (No2)
   2.2584e-05 prot_P36165 [cytoplasm] + pmet_r_3288 [lipid particle] => H+ [lipid particle] + palmitate [lipid particle] + diglyceride (1-18:0, 2-18:1) [lipid particle]
   Genes: TGL4 [YKR089C]

479. TAG lipase (1-18:0, 2-18:1, 3-16:0), lipid particle (No3)
   2.2584e-05 prot_P40308 [cytoplasm] + pmet_r_3288 [lipid particle] => H+ [lipid particle] + palmitate [lipid particle] + diglyceride (1-18:0, 2-18:1) [lipid particle]
   Genes: TGL3 [YMR313C]

480. TAG lipase (1-18:0, 2-18:1, 3-16:0), lipid particle (No4)
   2.2584e-05 prot_Q12043 [cytoplasm] + pmet_r_3288 [lipid particle] => H+ [lipid particle] + palmitate [lipid particle] + diglyceride (1-18:0, 2-18:1) [lipid particle]
   Genes: TGL5 [YOR081C]

481. TAG lipase (1-18:0, 2-18:1, 3-16:1), lipid particle (arm)
   triglyceride (1-18:0, 2-18:1, 3-16:1) + H2O => pmet_r_3289  (lipid particle)
   Genes: LDH1 [YBR204C] or TGL4 [YKR089C] or TGL3 [YMR313C] or TGL5 [YOR081C]

482. TAG lipase (1-18:0, 2-18:1, 3-16:1), lipid particle (No1)
   2.2584e-05 prot_P38139 [cytoplasm] + pmet_r_3289 [lipid particle] => H+ [lipid particle] + palmitoleate [lipid particle] + diglyceride (1-18:0, 2-18:1) [lipid particle]
   Genes: LDH1 [YBR204C]

483. TAG lipase (1-18:0, 2-18:1, 3-16:1), lipid particle (No2)
   2.2584e-05 prot_P36165 [cytoplasm] + pmet_r_3289 [lipid particle] => H+ [lipid particle] + palmitoleate [lipid particle] + diglyceride (1-18:0, 2-18:1) [lipid particle]
   Genes: TGL4 [YKR089C]

484. TAG lipase (1-18:0, 2-18:1, 3-16:1), lipid particle (No3)
   2.2584e-05 prot_P40308 [cytoplasm] + pmet_r_3289 [lipid particle] => H+ [lipid particle] + palmitoleate [lipid particle] + diglyceride (1-18:0, 2-18:1) [lipid particle]
   Genes: TGL3 [YMR313C]

485. TAG lipase (1-18:0, 2-18:1, 3-16:1), lipid particle (No4)
   2.2584e-05 prot_Q12043 [cytoplasm] + pmet_r_3289 [lipid particle] => H+ [lipid particle] + palmitoleate [lipid particle] + diglyceride (1-18:0, 2-18:1) [lipid particle]
   Genes: TGL5 [YOR081C]

486. TAG lipase (1-18:0, 2-18:1, 3-18:0), lipid particle (arm)
   triglyceride (1-18:0, 2-18:1, 3-18:0) + H2O => pmet_r_3290  (lipid particle)
   Genes: LDH1 [YBR204C] or TGL4 [YKR089C] or TGL3 [YMR313C] or TGL5 [YOR081C]

487. TAG lipase (1-18:0, 2-18:1, 3-18:0), lipid particle (No1)
   2.2584e-05 prot_P38139 [cytoplasm] + pmet_r_3290 [lipid particle] => H+ [lipid particle] + stearate [lipid particle] + diglyceride (1-18:0, 2-18:1) [lipid particle]
   Genes: LDH1 [YBR204C]

488. TAG lipase (1-18:0, 2-18:1, 3-18:0), lipid particle (No2)
   2.2584e-05 prot_P36165 [cytoplasm] + pmet_r_3290 [lipid particle] => H+ [lipid particle] + stearate [lipid particle] + diglyceride (1-18:0, 2-18:1) [lipid particle]
   Genes: TGL4 [YKR089C]

489. TAG lipase (1-18:0, 2-18:1, 3-18:0), lipid particle (No3)
   2.2584e-05 prot_P40308 [cytoplasm] + pmet_r_3290 [lipid particle] => H+ [lipid particle] + stearate [lipid particle] + diglyceride (1-18:0, 2-18:1) [lipid particle]
   Genes: TGL3 [YMR313C]

490. TAG lipase (1-18:0, 2-18:1, 3-18:0), lipid particle (No4)
   2.2584e-05 prot_Q12043 [cytoplasm] + pmet_r_3290 [lipid particle] => H+ [lipid particle] + stearate [lipid particle] + diglyceride (1-18:0, 2-18:1) [lipid particle]
   Genes: TGL5 [YOR081C]

491. TAG lipase (1-18:0, 2-18:1, 3-18:1), lipid particle (arm)
   triglyceride (1-18:0, 2-18:1, 3-18:1) + H2O => pmet_r_3291  (lipid particle)
   Genes: LDH1 [YBR204C] or TGL4 [YKR089C] or TGL3 [YMR313C] or TGL5 [YOR081C]

492. TAG lipase (1-18:0, 2-18:1, 3-18:1), lipid particle (No1)
   2.2584e-05 prot_P38139 [cytoplasm] + pmet_r_3291 [lipid particle] => H+ [lipid particle] + oleate [lipid particle] + diglyceride (1-18:0, 2-18:1) [lipid particle]
   Genes: LDH1 [YBR204C]

493. TAG lipase (1-18:0, 2-18:1, 3-18:1), lipid particle (No2)
   2.2584e-05 prot_P36165 [cytoplasm] + pmet_r_3291 [lipid particle] => H+ [lipid particle] + oleate [lipid particle] + diglyceride (1-18:0, 2-18:1) [lipid particle]
   Genes: TGL4 [YKR089C]

494. TAG lipase (1-18:0, 2-18:1, 3-18:1), lipid particle (No3)
   2.2584e-05 prot_P40308 [cytoplasm] + pmet_r_3291 [lipid particle] => H+ [lipid particle] + oleate [lipid particle] + diglyceride (1-18:0, 2-18:1) [lipid particle]
   Genes: TGL3 [YMR313C]

495. TAG lipase (1-18:0, 2-18:1, 3-18:1), lipid particle (No4)
   2.2584e-05 prot_Q12043 [cytoplasm] + pmet_r_3291 [lipid particle] => H+ [lipid particle] + oleate [lipid particle] + diglyceride (1-18:0, 2-18:1) [lipid particle]
   Genes: TGL5 [YOR081C]

496. TAG lipase (1-18:1, 2-18:1, 3-16:0), lipid particle (arm)
   triglyceride (1-18:1, 2-18:1, 3-16:0) + H2O => pmet_r_3292  (lipid particle)
   Genes: LDH1 [YBR204C] or TGL4 [YKR089C] or TGL3 [YMR313C] or TGL5 [YOR081C]

497. TAG lipase (1-18:1, 2-18:1, 3-16:0), lipid particle (No1)
   2.2584e-05 prot_P38139 [cytoplasm] + pmet_r_3292 [lipid particle] => H+ [lipid particle] + palmitate [lipid particle] + diglyceride (1-18:1, 2-18:1) [lipid particle]
   Genes: LDH1 [YBR204C]

498. TAG lipase (1-18:1, 2-18:1, 3-16:0), lipid particle (No2)
   2.2584e-05 prot_P36165 [cytoplasm] + pmet_r_3292 [lipid particle] => H+ [lipid particle] + palmitate [lipid particle] + diglyceride (1-18:1, 2-18:1) [lipid particle]
   Genes: TGL4 [YKR089C]

499. TAG lipase (1-18:1, 2-18:1, 3-16:0), lipid particle (No3)
   2.2584e-05 prot_P40308 [cytoplasm] + pmet_r_3292 [lipid particle] => H+ [lipid particle] + palmitate [lipid particle] + diglyceride (1-18:1, 2-18:1) [lipid particle]
   Genes: TGL3 [YMR313C]

500. TAG lipase (1-18:1, 2-18:1, 3-16:0), lipid particle (No4)
   2.2584e-05 prot_Q12043 [cytoplasm] + pmet_r_3292 [lipid particle] => H+ [lipid particle] + palmitate [lipid particle] + diglyceride (1-18:1, 2-18:1) [lipid particle]
   Genes: TGL5 [YOR081C]

501. TAG lipase (1-18:1, 2-18:1, 3-16:1), lipid particle (arm)
   triglyceride (1-18:1, 2-18:1, 3-16:1) + H2O => pmet_r_3293  (lipid particle)
   Genes: LDH1 [YBR204C] or TGL4 [YKR089C] or TGL3 [YMR313C] or TGL5 [YOR081C]

502. TAG lipase (1-18:1, 2-18:1, 3-16:1), lipid particle (No1)
   2.2584e-05 prot_P38139 [cytoplasm] + pmet_r_3293 [lipid particle] => H+ [lipid particle] + palmitoleate [lipid particle] + diglyceride (1-18:1, 2-18:1) [lipid particle]
   Genes: LDH1 [YBR204C]

503. TAG lipase (1-18:1, 2-18:1, 3-16:1), lipid particle (No2)
   2.2584e-05 prot_P36165 [cytoplasm] + pmet_r_3293 [lipid particle] => H+ [lipid particle] + palmitoleate [lipid particle] + diglyceride (1-18:1, 2-18:1) [lipid particle]
   Genes: TGL4 [YKR089C]

504. TAG lipase (1-18:1, 2-18:1, 3-16:1), lipid particle (No3)
   2.2584e-05 prot_P40308 [cytoplasm] + pmet_r_3293 [lipid particle] => H+ [lipid particle] + palmitoleate [lipid particle] + diglyceride (1-18:1, 2-18:1) [lipid particle]
   Genes: TGL3 [YMR313C]

505. TAG lipase (1-18:1, 2-18:1, 3-16:1), lipid particle (No4)
   2.2584e-05 prot_Q12043 [cytoplasm] + pmet_r_3293 [lipid particle] => H+ [lipid particle] + palmitoleate [lipid particle] + diglyceride (1-18:1, 2-18:1) [lipid particle]
   Genes: TGL5 [YOR081C]